Organism: Sphingobacterium olei. Proteins placed by automatic annotation (unreviewed entries).

Member: anhydro-N-acetylmuramic acid kinase (EC 2.7.1.170). Genes: anmK (FAZ15_06565, A0A4U0P491)
  1,6-anhydro-N-acetyl-beta-muramate + ATP + H2O = N-acetyl-D-muramate 6-phosphate + ADP + H(+) [RHEA:24952]

Pathway: peptidoglycan recycling (cell wall biogenesis) in Sphingobacterium olei.
